Organism: Mus musculus (translated from human by orthology)
Modification: phosphorylation

Substrates and sites (the sources may list a subunit or partner of the modifying enzyme):
1. Cdkn1b: Ser10 [HPRD, KEA, PhosphoSite, REACH, RLIMS-P, Reactome, SIGNOR, Sparser, dbPTM, phosphoELM; PMID 12042314, 12093740, 12482975, 14504289, 15302935, 15735731, 10831586, 12782393, 18384876, 20811053, 21045138, 26528715, 27259381, 30393128, 32086342, 33444777]
2. Mbp: Ser156 [KEA; PMID 10880969]; Ser167 [KEA; PMID 10880969]; Ser182 [KEA; PMID 10880969]; Ser192 [KEA; PMID 10880969]
3. Pam: Ser948 [HPRD, KEA, PhosphoSite, phosphoELM; PMID 10574929, 19651622, 17081983]; Ser952 [KEA, PhosphoSite, RLIMS-P, SIGNOR; PMID 10574929, 17081983]
4. Pimreg: Ser128 [HPRD, PhosphoSite, REACH, SIGNOR; PMID 23419774]; Ser132 [HPRD, PhosphoSite, REACH, SIGNOR; PMID 23419774]
5. Sf1: Ser80 [PhosphoSite, SIGNOR; PMID 16420481, 23175611]; Ser82 [PhosphoSite, SIGNOR; PMID 16420481, 23175611]
6. Stmn1: Ser38 [HPRD, PhosphoSite, SIGNOR, phosphoELM; PMID 19033656]
7. Syn1: Ser436 [PhosphoNetworks, SIGNOR; PMID 10880969]; Ser438 [KEA, PhosphoSite, SIGNOR, phosphoELM; PMID 10880969]

Enzyme: Uhmk1
Protein name: Serine/threonine-protein kinase Kist